Glycine biosynthesis in Methylobacterium nodulans ORS 2060

Class: Amino-acid biosynthesis. Proteins placed by automatic annotation (unreviewed entries).

Sub-pathway: glycine from L-serine
Step 1 of 1: glycine hydroxymethyltransferase (EC 2.1.2.1). Genes: glyA (Mnod_3404, B8ILE3), glyA (Mnod_8588, B8IW84)
  (6R)-5,10-methylene-5,6,7,8-tetrahydrofolate + glycine + H2O = (6S)-5,6,7,8-tetrahydrofolate + L-serine [RHEA:15481]
